Pathway: Bacterial secretion system - Diaphorobacter nitroreducens
KEGG pathway dpy03070
Organism: Diaphorobacter nitroreducens (Prokaryotes > Bacteria > Betaproteobacteria > Diaphorobacter)
Projected from a reference pathway through KEGG orthologs, so not all of it need apply to this organism.
Class: Environmental Information Processing > Membrane transport

Gram-negative bacteria secrete a wide range of proteins whose functions include biogenesis of organelles, such as pilli and flagella, nutrient acquisition, virulence, and efflux of drugs and other toxins. Six distinct secretion systems have been shown to mediate protein export through the inner and outer membranes of Gram-negative bacteria. These pathways are highly conserved throughout the Gram-negative bacterial species. In Gram-positive bacteria, secreted proteins are commonly translocated across the single membrane by the Sec pathway or the two-arginine (Tat) pathway.

## Genes
- BA022_04725: hypothetical protein [K12340]
- BA022_04930: channel protein TolC [K12340]
- BA022_04720: hypothetical protein [K11003]
- BA022_04715: peptidase C39 [K11004]
- BA022_11485: type II secretion system protein GspD [K02453]
- BA022_12095: hypothetical protein [K02453]
- BA022_11440: general secretion pathway protein C [K02452]
- BA022_11505: type II secretion system protein GspF [K02455]
- BA022_11445: type II secretion system protein GspG [K02456]
- BA022_12060: type II secretion system protein GspG [K02456]
- BA022_11450: type II secretion system protein GspH [K02457]
- BA022_12070: hypothetical protein [K02458]
- BA022_11455: type II secretion system protein GspI [K02458]
- BA022_11460: general secretion pathway protein GspJ [K02459]
- BA022_12075: hypothetical protein [K02459]
- BA022_11465: general secretion pathway protein GspK [K02460]
- BA022_12080: hypothetical protein [K02460]
- BA022_11470: general secretion pathway protein GspL [K02461]
- BA022_11475: general secretion pathway protein GspM [K02462]
- BA022_11490: type II secretion system protein GspE [K02454; EC 7.4.2.8]
- BA022_12050: hypothetical protein [K02454; EC 7.4.2.8]
- BA022_18605: type II secretion system protein E [K02454; EC 7.4.2.8]
- BA022_15610: protein-export membrane protein SecD [K03072]
- BA022_15615: protein-export membrane protein SecF [K03074]
- BA022_16370: preprotein translocase subunit SecE [K03073]
- BA022_10435: preprotein translocase subunit SecG [K03075]
- BA022_12945: preprotein translocase subunit SecY [K03076]
- BA022_15605: preprotein translocase subunit YajC [K03210]
- BA022_14920: membrane protein insertase YidC [K03217]
- BA022_18135: signal recognition particle-docking protein FtsY [K03110]
- BA022_18225: protein-export chaperone SecB [K03071]
- BA022_11010: preprotein translocase subunit TatA [K03116]
- BA022_11005: twin arginine-targeting protein translocase TatB [K03117]
- BA022_11000: twin arginine-targeting protein translocase TatC [K03118]
- BA022_03835: conjugal transfer protein TraG [K03205; EC 7.4.2.8]
- BA022_04525: conjugal transfer protein TraG [K03205; EC 7.4.2.8]
